rosmarinic acid biosynthesis II

Organism: Citrus sinensis
Source: SweetorangeCyc enzyme list, placed on PMN pathways by enzyme name (computationally predicted pathway/genome database)

Steps:
1. 5,6,7,8-tetrahydrobiopterin + L-tyrosine + dioxygen => L-dopa + 4a-hydroxy-L-erythro-5,6,7,8-tetrahydrobiopterin (EC 1.14.16.2; TYROSINE-3-MONOOXYGENASE-RXN)
   no enzyme is linked to this step in the database
2. L-dopa + 2-oxoglutarate <=> 3-(3,4-dihydroxyphenyl)pyruvate + L-glutamate (EC 2.6.1.49; 2.6.1.49-RXN)
   no enzyme is linked to this step in the database
3. 3-(3,4-dihydroxyphenyl)pyruvate + NAD(P)H + H+ => (R)-3-(3,4-dihydroxyphenyl)lactate + NAD(P)+ (EC 1.1.1.237; RXN-7632)
   enzyme: hydroxyphenyllactate dehydrogenase, encoded by ORANGE1.1G021361M.G, ORANGE1.1G021388M.G, ORANGE1.1G042102M.G, ORANGE1.1G045521M.G
4. (R)-3-(3,4-dihydroxyphenyl)lactate + (E)-caffeoyl-CoA => rosmarinate + coenzyme A (EC 2.3.1.140; RXN-7633)
   no enzyme is linked to this step in the database

Genes (4): ORANGE1.1G021361M.G, ORANGE1.1G021388M.G, ORANGE1.1G042102M.G, ORANGE1.1G045521M.G

Identifier: PWY-5049
Pathway class: Rosmarinate Biosynthesis
Part of: superpathway of rosmarinic acid biosynthesis
Evidence in the reference record: computational

Summary (from the reference record of this pathway):
General background: Rosmarinic acid (RA) is an ester of caffeic acid and 3,4-dihydrophenyllactic acid and is widely spread in species of the Lamiaceae and Boraginaceae [PMID 12482446] but also occurs in lower plants such as ferns and hornworts [PMID 12721853]. RA biosynthesis has been first investigated in Mentha arvense and Mentha piperita [PMID 5484678] confirming the involvement of two parallel pathways for the making of rosmarinic acid. The metabolic origin for the formation of the two crucial compounds coumaroyl-CoA and 4-hydroxyphenyllactate was identified as L-phenylalanine and L-tyrosine, respectively. Further research led to the clarification of the biosynthetic route in Coleus blumei (syn. Solenostemon scutellarioides) [PMID 12482446]. About the pathway: The most experimental support for the RA biosynthesis has been obtained from species of the Lamiaceae family (Coleus blumei, Anchusa officinalis) elucidating the detailed enzymatic steps resulting in the formation of RA (rosmarinic acid biosynthesis I). However, several enzymes of this pathway possess the ability to convert different substrates with comparable efficiency indicating that the production of rosmarinic acid may also be accomplished via a pathway variant (this pathway). Two crucial steps in the RA biosynthetic route comprise the reduction of 4-hydroxyphenylpyruvate to 4-hydroxyphenyllactate (hydroxyphenylpyruvate reductase - [PMID 15284489]) and the subsequent connection of this RA intermediate with coumaroyl-CoA in a transesterification reaction catalyzed by rosmarinic acid synthase. In addition to their usual monohydroxylated substrates both enzymes convert readily the corresponding dihydroxylated substrates to 3,4-dihydroxyphenyllactic acid (DHPL) [PMID 15284489]and rosmarinic acid, respectively. The enzyme catalyzing the entry step into this potential pathway is tyrosine hydroxylase (EC 1.14.16.2) and has been purified from Portulaca grandiflora. The formation of L-3,4-dihydroxyphenylalanine (DOPA) can also be accomplished by the action of polyphenol oxidases (EC 1.10.3.1) (e.g. [PMID 7948897]). The following reaction (transamination to 3,4-dihydroxypyruvate) has been found to be occurring in animals and bacteria but remains to be validated for plants. It is not known precisely at what stage in the rosmarinic acid biosynthesis the two hydroxygroups in the 3- and 3'-position of the phenolic rings are introduced. At present the depicted pathway can not be ruled out but it is more likely that the major biogenesis of RA proceeds via the pathway described in rosmarinic acid biosynthesis I.
